A KEGG organism pathway
Organism: Sceloporus undulatus (fence lizard) (Eukaryotes > Animals > Reptiles > Squamata)
Derived from the reference map by orthology, which does not show that the pathway is active here.

Interactions and regulation (reference wiring, genes placed by orthology)
* Key: -> activation, -| inhibition, => induced expression, =| repressed expression, --- binding, -+- dissociation, ..> indirect effect, -/- lost interaction, ... state change.
* TNFSF10 -> 121935055 [TNFRSF10A_B]
* FASLG -> FAS
* FAS -> DAXX
* DAXX -> MAP3K5
* MAP3K5 -> MAPK9/MAPK10 (phosphorylation)
* MAPK9/MAPK10 -| BCL2L1; BCL2 (phosphorylation)
* MAPK9/MAPK10 -> BID
* MAPK9/MAPK10 -> JUN; FOS (phosphorylation)
* BCL2 -| 121934264 [BAX]/121934534 [BAX]; BAK1
* BCL2L1 -| 121934264 [BAX]/121934534 [BAX]; BAK1
* FOS => TP53; FAS; FASLG; BCL2L11
* JUN => TP53; FAS; FASLG; BCL2L11
* CFLAR -| CASP10
* CASP10 -> BID
* the complex of TRAF2 + ERN2/ERN1 -> MAP3K5
* EIF2AK3 phosphorylates EIF2S1
* EIF2S1 -> ATF4/121918233 [ATF4]
* ATF4/121918233 [ATF4] => DDIT3
* DDIT3 -| BCL2L1; BCL2 (indirect effect)
* Calcium cation -> CAPN1/CAPN11/CAPN2
* 121922683 [TNF]/121922772 [TNF] -> 121922349 [TNFRSF1A]
* 121922349 [TNFRSF1A] -> the complex of TRAF2 + RIPK1
* TRAF2 -> DAB2IP; MAP3K14
* DAB2IP -> MAP3K5
* MAP3K14 -> CHUK/IKBKB/IKBKG (phosphorylation)
* CHUK/IKBKB/IKBKG phosphorylates NFKBIA
* NFKBIA -+- NFKB1/RELA
* NFKB1/RELA => PTPN13; CFLAR; BIRC2 group (BIRC2, XIAP, BIRC5, 121919573 [BIRC5]); GADD45G/GADD45A/GADD45B; TRAF1/TRAF2; BCL2L1; BCL2A1
* the complex of CASP2 + PIDD1 -> BID
* CTSB group (CTSB, CTSC, CTSD, CTSF, CTSH, CTSK, CTSL, CTSO, CTSS, CTSW, 121934257 [CTSD], 121935981 [CTSL], 121936543 [CTSL], 121917809 [CTSW], 121928250 [CTSZ], 121928643 [CTSZ], 121928644 [CTSZ], 121928645 [CTSZ], 121928915 [CTSZ], 121930087 [CTSZ]) -| BCL2L1; BCL2; BIRC2 group
* CTSB group -> BID
* BIRC2 group -| CASP9; CASP3; CASP7/121934729 [CASP7]
* CASP7/121934729 [CASP7] -| PARP1/PARP2/PARP3; ACTG1 group (ACTG1, ACTB, 121933087 [ACTB_G1], 121934890 [ACTB_G1], 121935651 [ACTB_G1], 121935652 [ACTB_G1])
* CASP3 -| SPTAN1; PARP1/PARP2/PARP3; DFFA; ACTG1 group
* CASP9 -| PARP1/PARP2/PARP3
* CASP9 -> CASP6; CASP3; CASP7/121934729 [CASP7]
* CASP6 -| LMNA group (LMNA, LMNB1, LMNB2, 121934036 [LMNB]); ACTG1 group
* MCL1 -| BCL2L11
* BCL2L11 -| BCL2L1; BCL2
* BCL2L11 -> 121934264 [BAX]/121934534 [BAX]
* DIABLO -| BIRC2 group
* SEPTIN4 -| BIRC2 group
* HTRA2 -| BIRC2 group
* ATM -> TP53 (phosphorylation)
* TP53 => BAK1; 121934264 [BAX]/121934534 [BAX]; PIDD1; BID; APAF1; FAS; 121935055 [TNFRSF10A_B]; PMAIP1
* PMAIP1 -| BCL2; BCL2L1
* 121918998 [CYC]/121935403 [CYC] -> CASP9
* 121918998 [CYC]/121935403 [CYC] --- APAF1
* APAF1 -> CASP9
* NGF -> NTRK1
* NTRK1 -> PIK3CB group (PIK3CB, PIK3CA, PIK3CD, PIK3R1, 121932579 [PIK3CA_B_D], 121928626 [PIK3R1_2_3]); HRAS group (HRAS, KRAS, NRAS, 121935008 [KRAS]) (indirect effect)
* HRAS group -> RAF1
* RAF1 -> MAP2K1/MAP2K2/121921221 [MAP2K2] (phosphorylation)
* MAP2K1/MAP2K2/121921221 [MAP2K2] -> MAPK1/MAPK3 (phosphorylation)
* MAPK1/MAPK3 => BCL2 (indirect effect)
* PIK3CB group -> Phosphatidylinositol-3,4,5-trisphosphate
* Phosphatidylinositol-3,4,5-trisphosphate -> PDPK1
* PDPK1 -> AKT2/AKT3/AKT1 (phosphorylation)
* AKT2/AKT3/AKT1 -> CHUK/IKBKB/IKBKG (phosphorylation)
* CSF2RB -> HRAS group
* CSF2RB -> PIK3CB group (indirect effect)

Genes
* ERN2 (121914353): LOW QUALITY PROTEIN: serine/threonine-protein kinase/endoribonuclease IRE2 [K08852; EC 2.7.11.1, 3.1.26.-]
* PDPK1 (121914625): 3-phosphoinositide-dependent protein kinase 1 isoform X1 [K06276; EC 2.7.11.1]
* CAPN1 (121915106): calpain-1 catalytic subunit [K01367; EC 3.4.22.52]
* LMNA (121915219): lamin [K12641]
* AKT2 (121915323): RAC-beta serine/threonine-protein kinase isoform X1 [K04456; EC 2.7.11.1]
* CTSW (121915537): cathepsin W [K08569; EC 3.4.22.-]
* RELA (121915610): transcription factor p65 isoform X1 [K04735]
* MCL1 (121915732): induced myeloid leukemia cell differentiation protein Mcl-1 [K02539]
* PARP1 (121915803): poly [ADP-ribose] polymerase 1 [K24070; EC 2.4.2.30]
* CTSF (121915910): cathepsin F [K01373; EC 3.4.22.41]
* NTRK1 (121916146): high affinity nerve growth factor receptor isoform X1 [K03176; EC 2.7.10.1]
* CTSS (121916254): cathepsin S [K01368; EC 3.4.22.27]
* CTSK (121916255): cathepsin K [K01371; EC 3.4.22.38]
* MAPK1 (121916521): mitogen-activated protein kinase 1 [K04371; EC 2.7.11.24]
* DIABLO (121916729): diablo homolog, mitochondrial [K10522]
* SEPTIN4 (121916909): septin-4 isoform X1 [K16943]
* 121917809: cathepsin W [K08569; EC 3.4.22.-]
* 121918233: cyclic AMP-dependent transcription factor ATF-4 [K04374]
* 121918283: tubulin alpha-1D chain-like [K07374]
* FOS (121918920): proto-oncogene c-Fos [K04379]
* 121918998: cytochrome c [K08738]
* CAPN2 (121919237): calpain-2 catalytic subunit isoform X1 [K03853; EC 3.4.22.53]
* NFKBIA (121919325): NF-kappa-B inhibitor alpha [K04734]
* 121919573: baculoviral IAP repeat-containing protein 5 [K08731]
* AKT3 (121919908): LOW QUALITY PROTEIN: RAC-gamma serine/threonine-protein kinase [K04456; EC 2.7.11.1]
* CASP2 (121920580): LOW QUALITY PROTEIN: caspase-2 [K02186; EC 3.4.22.55]
* ITPR1 (121921093): inositol 1,4,5-trisphosphate receptor type 1 isoform X1 [K04958]
* RAF1 (121921146): RAF proto-oncogene serine/threonine-protein kinase isoform X1 [K04366; EC 2.7.11.1]
* 121921221: dual specificity mitogen-activated protein kinase kinase 2 [K04369; EC 2.7.12.2]
* DAXX (121921230): death domain-associated protein 6 [K02308]
* DDIT3 (121921330): DNA damage-inducible transcript 3 protein [K04452]
* ACTG1 (121921336): actin, cytoplasmic 2 [K05692]
* 121922225: tubulin alpha-1C chain [K07374]
* TUBA1A (121922314): tubulin alpha-1A chain [K07374]
* BCL2L11 (121922327): bcl-2-like protein 11 isoform X1 [K16341]
* 121922335: tubulin alpha-1B chain [K07374]
* 121922349: tumor necrosis factor receptor superfamily member 1A [K03158]
* ERN1 (121922368): serine/threonine-protein kinase/endoribonuclease IRE1 [K08852; EC 2.7.11.1, 3.1.26.-]
* 121922683: tumor necrosis factor superfamily, member 2 [K03156]
* IKBKG (121922695): NF-kappa-B essential modulator [K07210]
* 121922772: tumor necrosis factor superfamily, member 2 [K03156]
* BIRC5 (121922797): baculoviral IAP repeat-containing protein 5 [K08731]
* CTSL (121922902): procathepsin L [K01365; EC 3.4.22.15]
* PIK3R1 (121923252): phosphatidylinositol 3-kinase regulatory subunit alpha isoform X1 [K02649]
* LMNB1 (121923370): lamin-B1 [K07611]
* PARP3 (121923401): protein mono-ADP-ribosyltransferase PARP3 isoform X1 [K10798; EC 2.4.2.-]
* PMAIP1 (121923468): phorbol-12-myristate-13-acetate-induced protein 1 [K10131]
* MAPK9 (121923830): mitogen-activated protein kinase 9 isoform X1 [K04440; EC 2.7.11.24]
* GADD45G (121924073): growth arrest and DNA damage-inducible protein GADD45 gamma isoform X1 [K04402]
* CTSC (121925165): LOW QUALITY PROTEIN: dipeptidyl peptidase 1 [K01275; EC 3.4.14.1]
* CASP7 (121925218): caspase-7 isoform X1 [K04397; EC 3.4.22.60]
* PIK3CB (121925257): phosphatidylinositol 4,5-bisphosphate 3-kinase catalytic subunit beta isoform isoform X1 [K00922; EC 2.7.1.153]
* CHUK (121925441): inhibitor of nuclear factor kappa-B kinase subunit alpha isoform X1 [K04467; EC 2.7.11.10]
* TNFSF10 (121925445): tumor necrosis factor ligand superfamily member 10 [K04721]
* PIK3CA (121925596): phosphatidylinositol 4,5-bisphosphate 3-kinase catalytic subunit alpha isoform [K00922; EC 2.7.1.153]
* FAS (121926093): tumor necrosis factor receptor superfamily member 6 isoform X1 [K04390]
* HRAS (121926328): GTPase HRas [K02833]
* PIDD1 (121926345): p53-induced death domain-containing protein 1 [K10130]
* ATM (121926777): serine-protein kinase ATM isoform X1 [K04728; EC 2.7.11.1]
* BIRC2 (121927176): baculoviral IAP repeat-containing protein 2 isoform X1 [K16060]
* 121927316: tubulin alpha-3 chain isoform X1 [K07374]
* 121927819: tubulin alpha-4A chain [K07374]
* FASLG (121927998): tumor necrosis factor ligand superfamily member 6 [K04389]
* ITPR3 (121928090): inositol 1,4,5-trisphosphate receptor type 3 isoform X1 [K04960]
* 121928225: tubulin alpha-8 chain isoform X1 [K07374]
* EIF2S1 (121928239): eukaryotic translation initiation factor 2 subunit 1 [K03237]
* 121928250: cathepsin X [K08568; EC 3.4.18.1]
* 121928626: phosphoinositide-3-kinase regulatory subunit alpha/beta/delta [K02649]
* 121928643: cathepsin X [K08568; EC 3.4.18.1]
* 121928644: cathepsin X [K08568; EC 3.4.18.1]
* 121928645: cathepsin X [K08568; EC 3.4.18.1]
* NGF (121928752): beta-nerve growth factor isoform X1 [K02582]
* JUN (121928905): transcription factor AP-1 [K04448]
* 121928915: cathepsin X [K08568; EC 3.4.18.1]
* BCL2 (121929439): apoptosis regulator Bcl-2 [K02161]
* NRAS (121929449): GTPase NRas [K07828]
* BAK1 (121929548): bcl-2 homologous antagonist/killer isoform X1 [K14021]
* GADD45A (121929554): growth arrest and DNA damage-inducible protein GADD45 alpha [K04402]
* RIPK1 (121929823): receptor-interacting serine/threonine-protein kinase 1 isoform X1 [K02861; EC 2.7.11.1]
* BCL2L1 (121929893): bcl-2-like protein 1 [K04570]
* 121930087: cathepsin X [K08568; EC 3.4.18.1]
* CSF2RB (121930315): cytokine receptor common subunit beta isoform X1 [K04738]
* 121930483: tubulin alpha-8 chain [K07374]
* CASP3 (121930895): caspase-3 [K02187; EC 3.4.22.56]
* PTPN13 (121931115): tyrosine-protein phosphatase non-receptor type 13 [K02374]
* CTSB (121931257): cathepsin B isoform X1 [K01363; EC 3.4.22.1]
* NFKB1 (121931415): nuclear factor NF-kappa-B p105 subunit isoform X1 [K02580]
* CASP6 (121931437): caspase-6 isoform X1 [K04396; EC 3.4.22.59]
* CTSO (121931527): cathepsin O isoform X1 [K01374; EC 3.4.22.42]
* 121931532: tubulin alpha-4 chain-like [K07374]
* MAPK10 (121931541): mitogen-activated protein kinase 10 isoform X1 [K04440; EC 2.7.11.24]
* HTRA2 (121931747): serine protease HTRA2, mitochondrial [K08669; EC 3.4.21.108]
* 121931788: tubulin alpha-3 chain [K07374]
* 121931792: tubulin alpha-3 chain-like [K07374]
* KRAS (121931822): GTPase KRas isoform X1 [K07827]
* ATF4 (121931934): cyclic AMP-dependent transcription factor ATF-4 [K04374]
* APAF1 (121931976): apoptotic protease-activating factor 1 isoform X1 [K02084]
* ITPR2 (121932190): LOW QUALITY PROTEIN: inositol 1,4,5-trisphosphate receptor type 2 [K04959]
* BID (121932277): BH3-interacting domain death agonist [K04726]
* MAP3K5 (121932476): mitogen-activated protein kinase kinase kinase 5 [K04426; EC 2.7.11.25]
* TP53 (121932555): cellular tumor antigen p53 isoform X1 [K04451]
* 121932579: phosphatidylinositol-4,5-bisphosphate 3-kinase catalytic subunit alpha/beta/delta [K00922; EC 2.7.1.153]
* MAPK3 (121932739): mitogen-activated protein kinase 3 [K04371; EC 2.7.11.24]
* 121933087: actin, cytoplasmic type 5 [K05692]
* CTSH (121933119): pro-cathepsin H isoform X1 [K01366; EC 3.4.22.16]
* 121933317: perforin 1 [K07818]
* IKBKB (121933447): inhibitor of nuclear factor kappa-B kinase subunit beta [K07209; EC 2.7.11.10]
* 121934036: lamin-L(III)-like [K07611]
* AKT1 (121934110): RAC-alpha serine/threonine-protein kinase [K04456; EC 2.7.11.1]
* 121934257: cathepsin D [K01379; EC 3.4.23.5]
* 121934264: apoptosis regulator BAX [K02159]
* EIF2AK3 (121934276): eukaryotic translation initiation factor 2-alpha kinase 3 isoform X1 [K08860; EC 2.7.11.1]
* MAP2K1 (121934449): dual specificity mitogen-activated protein kinase kinase 1 [K04368; EC 2.7.12.2]
* CAPN11 (121934501): LOW QUALITY PROTEIN: calpain-11 [K01367; EC 3.4.22.52]
* 121934534: apoptosis regulator BAX [K02159]
* CASP10 (121934703): caspase-10 [K04400; EC 3.4.22.63]
* 121934729: caspase 7 [K04397; EC 3.4.22.60]
* CFLAR (121934733): CASP8 and FADD-like apoptosis regulator [K04724]
* 121934890: actin, clone 302-like [K05692]
* 121935008: GTPase KRas [K07827]
* PARP2 (121935026): poly [ADP-ribose] polymerase 2 isoform X1 [K10798, K28005; EC 2.4.2.-, 2.4.2.30]
* 121935055: tumor necrosis factor receptor superfamily member 10A/B [K04722]
* BCL2A1 (121935158): bcl-2-related protein A1 isoform X1 [K02162]
* MAP3K14 (121935260): mitogen-activated protein kinase kinase kinase 14 isoform X1 [K04466; EC 2.7.11.25]
* 121935403: cytochrome c [K08738]
* 121935633: perforin 1 [K07818]
* 121935651: actin, cytoplasmic type 5-like [K05692]
* 121935652: actin, clone 302-like [K05692]
* 121935981: cathepsin L [K01365; EC 3.4.22.15]
* TRAF1 (121936031): TNF receptor-associated factor 1 isoform X1 [K03172]
* CASP9 (121936186): caspase-9 isoform X1 [K04399; EC 3.4.22.62]
* AIFM1 (121936296): apoptosis-inducing factor 1, mitochondrial isoform X1 [K04727; EC 1.-.-.-]
* DFFA (121936379): LOW QUALITY PROTEIN: DNA fragmentation factor subunit alpha [K02310]
* MAP2K2 (121936502): dual specificity mitogen-activated protein kinase kinase 2 [K04369; EC 2.7.12.2]
* 121936543: cathepsin L [K01365; EC 3.4.22.15]
* TRAF2 (121936587): TNF receptor-associated factor 2 isoform X1 [K03173; EC 2.3.2.27]
* ENDOG (121936604): endonuclease G, mitochondrial [K01173]
* XIAP (121936807): E3 ubiquitin-protein ligase XIAP [K04725; EC 2.3.2.27]
* CTSD (121936820): cathepsin D [K01379; EC 3.4.23.5]
* DAB2IP (121936844): disabled homolog 2-interacting protein [K19901]
* DFFB (121936861): DNA fragmentation factor subunit beta isoform X1 [K02311; EC 3.-.-.-]
* LMNB2 (121937173): lamin-B2 isoform X1 [K07611]
* SPTAN1 (121937196): spectrin alpha chain, non-erythrocytic 1 isoform X1 [K06114]
* GADD45B (121937212): growth arrest and DNA damage-inducible protein GADD45 beta [K04402]
* PIK3CD (121937300): phosphatidylinositol 4,5-bisphosphate 3-kinase catalytic subunit delta isoform [K00922; EC 2.7.1.153]
* ACTB (121937536): actin, cytoplasmic 1 [K05692]

Compounds on the reference map, across all species
Hydrogen peroxide; Calcium cation; Sphingosine; Phosphatidylinositol-3,4,5-trisphosphate

Name of this pathway: Apoptosis - Sceloporus undulatus (fence lizard)
KEGG pathway sund04210
Class: Cellular Processes > Cell growth and death

Apoptosis is a genetically programmed process for the elimination of damaged or redundant cells by activation of caspases (aspartate-specific cysteine proteases). The onset of apoptosis is controlled by numerous interrelating processes. The 'extrinsic' pathway involves stimulation of members of the tumor necrosis factor (TNF) receptor subfamily, such as TNFRI, CD95/Fas or TRAILR (death receptors), located at the cell surface, by their specific ligands, such as TNF-alpha, FasL or TRAIL, respectively. The 'intrinsic' pathway is activated mainly by non-receptor stimuli, such as DNA damage, ER stress, metabolic stress, UV radiation or growth-factor deprivation. The central event in the 'intrinsic' pathway is the mitochondrial outer membrane permeabilization (MOMP), which leads to the release of cytochrome c. These two pathways converge at the level of effector caspases, such as caspase-3 and caspase-7. The third major pathway is initiated by the constituents of cytotoxic granules (e.g. Perforin and Granzyme B) that are released by CTLs (cytotoxic T-cells) and NK (natural killer) cells. Granzyme B, similarly to the caspases, cleaves its substrates after aspartic acid residues, suggesting that this protease has the ability to activate members of the caspase family directly. It is the balance between the pro-apoptotic and anti-apoptotic signals that eventually determines whether cells will undergo apoptosis, survive or proliferate. TNF family of ligands activates anti-apoptotic or cell-survival signals as well as apoptotic signals. NGF and Interleukin-3 promotes the survival, proliferation and differentiation of neurons or hematopoietic cells, respectively. Withdrawal of these growth factors leads to cell death, as described above.

Related pathways
* MAPK signaling pathway; Calcium signaling pathway; p53 signaling pathway; Protein processing in endoplasmic reticulum
